One subsystem of EMBL GEMs Tolypothrix bouteillei VB521301, a genome-scale metabolic model of Tolypothrix bouteillei VB521301: 3 reactions and 5 genes.
The model file names no subsystems; reactions are grouped by the subsystem or pathway that their identifiers have in BiGG, VMH, KEGG or MetaCyc, so a group may be only a fragment of its pathway.

- D-Glyceraldehyde + H+ + NADPH => Glycerol + NADP+ in the cytosol. Alcohol dehydrogenase  glycerol  NADP (EC 1.1.1.72), encoded by WP_038086909.1.
- ATP + Dihydroxyacetone => ADP + Dihydroxyacetone phosphate + H+ in the cytosol. Dihydroxyacetone kinase (EC 2.7.1.29), encoded by WP_050046384.1.
- D-Glyceraldehyde + H2O + NAD+ => (R)-Glycerate + 2 H+ + NADH in the cytosol. D-Glyceraldehyde dehydrogenase (EC 1.2.1.3), encoded by WP_038075203.1 or WP_038105972.1 or WP_050045934.1.

Genes: WP_038086909.1, WP_050046384.1, WP_038075203.1, WP_038105972.1, WP_050045934.1

Subsystem: Glycerolipid metabolism